A KEGG organism pathway
Organism: Tateyamaria sp. SN3-11 (Prokaryotes > Bacteria > Alphaproteobacteria > Tateyamaria)
Derived from the reference map by orthology, which does not show that the pathway is active here.
Only part of this genome's gene assignments is listed here.

Reaction sequence 1 (genes listed for only part of it):
Step 1: 5-Phospho-alpha-D-ribose 1-diphosphate + L-Glutamine => 5-Phosphoribosylamine. 5-Phosphoribosylamine + Diphosphate + L-Glutamate <=> L-Glutamine + 5-Phospho-alpha-D-ribose 1-diphosphate + H2O (R01072, EC 2.4.2.14). Catalysed by amidophosphoribosyltransferase: purF (ACMHLQ_21010).
Step 2: 5-Phosphoribosylamine => 5'-Phosphoribosylglycinamide. Reaction R04144.
Step 3: 5'-Phosphoribosylglycinamide => 5'-Phosphoribosyl-N-formylglycinamide. Reaction R04325 or R06974.
Step 4: 5'-Phosphoribosyl-N-formylglycinamide => 2-(Formamido)-N1-(5'-phosphoribosyl)acetamidine. ATP + 5'-Phosphoribosyl-N-formylglycinamide + L-Glutamine + H2O <=> ADP + Orthophosphate + 2-(Formamido)-N1-(5'-phosphoribosyl)acetamidine + L-Glutamate (R04463, EC 6.3.5.3). Catalysed by phosphoribosylformylglycinamidine synthase subunit PurS: purS (ACMHLQ_23235); phosphoribosylformylglycinamidine synthase subunit PurQ / glutaminase: purQ (ACMHLQ_23230); phosphoribosylformylglycinamidine synthase subunit PurL: purL (ACMHLQ_21115).
Step 5: 2-(Formamido)-N1-(5'-phosphoribosyl)acetamidine => Aminoimidazole ribotide. ATP + 2-(Formamido)-N1-(5'-phosphoribosyl)acetamidine <=> ADP + Orthophosphate + Aminoimidazole ribotide (R04208, EC 6.3.3.1). Catalysed by phosphoribosylformylglycinamidine cyclo-ligase: purM (ACMHLQ_23305).
Step 6: Aminoimidazole ribotide => 5-Carboxyamino-1-(5-phospho-D-ribosyl)imidazole. Reaction R07404.
Step 7: 5-Carboxyamino-1-(5-phospho-D-ribosyl)imidazole <=> 1-(5-Phospho-D-ribosyl)-5-amino-4-imidazolecarboxylate. Reaction R07405.
Step 8: 1-(5-Phospho-D-ribosyl)-5-amino-4-imidazolecarboxylate <=> 1-(5'-Phosphoribosyl)-5-amino-4-(N-succinocarboxamide)-imidazole. ATP + 1-(5-Phospho-D-ribosyl)-5-amino-4-imidazolecarboxylate + L-Aspartate <=> ADP + Orthophosphate + 1-(5'-Phosphoribosyl)-5-amino-4-(N-succinocarboxamide)-imidazole (R04591, EC 6.3.2.6). Catalysed by phosphoribosylaminoimidazole-succinocarboxamide synthase: purC (ACMHLQ_23240).
Step 9: 1-(5'-Phosphoribosyl)-5-amino-4-(N-succinocarboxamide)-imidazole <=> 1-(5'-Phosphoribosyl)-5-amino-4-imidazolecarboxamide. 1-(5'-Phosphoribosyl)-5-amino-4-(N-succinocarboxamide)-imidazole <=> Fumarate + 1-(5'-Phosphoribosyl)-5-amino-4-imidazolecarboxamide (R04559, EC 4.3.2.2). Catalysed by adenylosuccinate lyase: purB (ACMHLQ_03790).
Step 10: 1-(5'-Phosphoribosyl)-5-amino-4-imidazolecarboxamide => 1-(5'-Phosphoribosyl)-5-formamido-4-imidazolecarboxamide. 10-Formyltetrahydrofolate + 1-(5'-Phosphoribosyl)-5-amino-4-imidazolecarboxamide <=> Tetrahydrofolate + 1-(5'-Phosphoribosyl)-5-formamido-4-imidazolecarboxamide (R04560, EC 2.1.2.3). Catalysed by phosphoribosylaminoimidazolecarboxamide formyltransferase / IMP cyclohydrolase: purH (ACMHLQ_14175).
Step 11: 1-(5'-Phosphoribosyl)-5-formamido-4-imidazolecarboxamide <=> IMP. IMP + H2O <=> 1-(5'-Phosphoribosyl)-5-formamido-4-imidazolecarboxamide (R01127, EC 3.5.4.10). Catalysed by phosphoribosylaminoimidazolecarboxamide formyltransferase / IMP cyclohydrolase: purH.

Reaction sequence 2 (genes listed for only part of it):
Step 1: IMP => N6-(1,2-Dicarboxyethyl)-AMP. Reaction R01135.
Step 2: N6-(1,2-Dicarboxyethyl)-AMP => AMP. N6-(1,2-Dicarboxyethyl)-AMP <=> Fumarate + AMP (R01083, EC 4.3.2.2). Catalysed by adenylosuccinate lyase: purB.
Step 3: AMP <=> ADP. Reaction R00127 or R00333.
Step 4: ADP <=> ATP. ATP + NDP <=> ADP + Nucleoside triphosphate (R00331, EC 2.7.4.6). Catalysed by nucleoside-diphosphate kinase: ndk (ACMHLQ_23370).

Reaction sequence 3 (genes listed for only part of it):
Step 1: GMP => Guanosine. GMP + H2O <=> Guanosine + Orthophosphate (R01227, EC 3.1.3.5). Catalysed by 5'/3'-nucleotidase: surE (ACMHLQ_20985).
Step 2: Guanosine <=> Guanine. Guanosine + Orthophosphate <=> Guanine + alpha-D-Ribose 1-phosphate (R02147, EC 2.4.2.1). Catalysed by purine-nucleoside phosphorylase: deoD (ACMHLQ_07740).
Step 3: Guanine => Xanthine. Guanine + H2O <=> Xanthine + Ammonia (R01676, EC 3.5.4.3). Catalysed by guanine deaminase: guaD (ACMHLQ_05180).
Step 4: Xanthine => Urate. Reaction R02103 or R02107.

Further reactions:
* IMP => Inosine. IMP + H2O <=> Inosine + Orthophosphate (R01126, EC 3.1.3.5). Catalysed by 5'/3'-nucleotidase: surE.
* AMP => Adenosine. AMP + H2O <=> Adenosine + Orthophosphate (R00183, EC 3.1.3.5). Catalysed by 5'/3'-nucleotidase: surE.
* Inosine <=> Hypoxanthine. Inosine + Orthophosphate <=> Hypoxanthine + alpha-D-Ribose 1-phosphate (R01863, EC 2.4.2.1). Catalysed by purine-nucleoside phosphorylase: deoD.
* 5-Hydroxyisourate => 5-Hydroxy-2-oxo-4-ureido-2,5-dihydro-1H-imidazole-5-carboxylate. 5-Hydroxyisourate + H2O <=> 5-Hydroxy-2-oxo-4-ureido-2,5-dihydro-1H-imidazole-5-carboxylate (R06601, EC 3.5.2.17). Catalysed by 5-hydroxyisourate hydrolase: uraH (ACMHLQ_10300).
* (S)-Allantoin <=> Allantoate. (S)-Allantoin + H2O <=> Allantoate (R02425, EC 3.5.2.5). Catalysed by allantoinase: puuE (ACMHLQ_10295).
* GDP <=> GTP. ATP + GDP <=> ADP + GTP (R00330, EC 2.7.4.6). Catalysed by nucleoside-diphosphate kinase: ndk.
* D-Ribose 5-phosphate => 5-Phospho-alpha-D-ribose 1-diphosphate. ATP + D-Ribose 5-phosphate <=> AMP + 5-Phospho-alpha-D-ribose 1-diphosphate (R01049, EC 2.7.6.1). Catalysed by ribose-phosphate pyrophosphokinase: ACMHLQ_17460.
* 1-(5'-Phosphoribosyl)-5-amino-4-imidazolecarboxamide <=> 5-Amino-4-imidazolecarboxyamide. 1-(5'-Phosphoribosyl)-5-amino-4-imidazolecarboxamide + Diphosphate <=> 5-Amino-4-imidazolecarboxyamide + 5-Phospho-alpha-D-ribose 1-diphosphate (R04378, EC 2.4.2.7). Catalysed by adenine phosphoribosyltransferase: ACMHLQ_05530.
* Adenine => Hypoxanthine. Adenine + H2O <=> Hypoxanthine + Ammonia (R01244, EC 3.5.4.2). Catalysed by adenine deaminase: ade (ACMHLQ_10590).
* Hypoxanthine => IMP. IMP + Diphosphate <=> Hypoxanthine + 5-Phospho-alpha-D-ribose 1-diphosphate (R01132, EC 2.4.2.8). Catalysed by hypoxanthine phosphoribosyltransferase: hpt (ACMHLQ_21735).
* Adenine <=> Deoxyadenosine. Deoxyadenosine + Orthophosphate <=> Adenine + 2-Deoxy-D-ribose 1-phosphate (R02557, EC 2.4.2.1). Catalysed by purine-nucleoside phosphorylase: deoD.
* dADP <=> dATP. ATP + dADP <=> ADP + dATP (R01137, EC 2.7.4.6). Catalysed by nucleoside-diphosphate kinase: ndk.
* dAMP <=> Deoxyadenosine. dAMP + H2O <=> Deoxyadenosine + Orthophosphate (R02088, EC 3.1.3.5). Catalysed by 5'/3'-nucleotidase: surE.
* Deoxyinosine <=> Hypoxanthine. Deoxyinosine + Orthophosphate <=> Hypoxanthine + 2-Deoxy-D-ribose 1-phosphate (R02748, EC 2.4.2.1). Catalysed by purine-nucleoside phosphorylase: deoD.
* AMP <=> Adenine. AMP + Diphosphate <=> Adenine + 5-Phospho-alpha-D-ribose 1-diphosphate (R00190, EC 2.4.2.7). Catalysed by adenine phosphoribosyltransferase: ACMHLQ_05530.
* Adenosine <=> Adenine. Adenosine + Orthophosphate <=> Adenine + alpha-D-Ribose 1-phosphate (R01561, EC 2.4.2.1). Catalysed by purine-nucleoside phosphorylase: deoD.
* Xanthine => Xanthosine 5'-phosphate. Xanthosine 5'-phosphate + Diphosphate <=> Xanthine + 5-Phospho-alpha-D-ribose 1-diphosphate (R02142, EC 2.4.2.22, 2.4.2.8). Catalysed by hypoxanthine phosphoribosyltransferase: hpt; xanthine phosphoribosyltransferase: gpt (ACMHLQ_21275).
* Xanthosine 5'-phosphate => Xanthosine. Xanthosine 5'-phosphate + H2O <=> Xanthosine + Orthophosphate (R02719, EC 3.1.3.5). Catalysed by 5'/3'-nucleotidase: surE.
* Xanthosine <=> Xanthine. Xanthosine + Orthophosphate <=> Xanthine + alpha-D-Ribose 1-phosphate (R02297, EC 2.4.2.1). Catalysed by purine-nucleoside phosphorylase: deoD.
* ATP => AMP. ATP + H2O <=> AMP + Diphosphate (R00087, EC 3.6.1.9). Catalysed by nucleoside triphosphate diphosphatase: mazG (ACMHLQ_23470).
* Guanine => GMP. GMP + Diphosphate <=> Guanine + 5-Phospho-alpha-D-ribose 1-diphosphate (R01229, EC 2.4.2.22, 2.4.2.8). Catalysed by hypoxanthine phosphoribosyltransferase: hpt; xanthine phosphoribosyltransferase: gpt.
* dGDP <=> dGTP. ATP + dGDP <=> ADP + dGTP (R01857, EC 2.7.4.6). Catalysed by nucleoside-diphosphate kinase: ndk.
* dGTP => dGMP. dGTP + H2O <=> dGMP + Diphosphate (R01855, EC 3.6.1.-). Catalysed by XTP/dITP diphosphohydrolase: rdgB (ACMHLQ_12500).
* dGMP <=> Deoxyguanosine. dGMP + H2O <=> Deoxyguanosine + Orthophosphate (R01968, EC 3.1.3.5). Catalysed by 5'/3'-nucleotidase: surE.
* N6-Succino-2-amino-2'-deoxyadenylate => dZMP. N6-Succino-2-amino-2'-deoxyadenylate <=> dZMP + Fumarate (R12851, EC 4.3.2.2). Catalysed by adenylosuccinate lyase: purB.
* dZDP => dZTP. dZDP + ATP <=> dZTP + ADP (R12853, EC 2.7.4.6). Catalysed by nucleoside-diphosphate kinase: ndk.
* Deoxyguanosine <=> Guanine. Deoxyguanosine + Orthophosphate <=> Guanine + 2-Deoxy-D-ribose 1-phosphate (R01969, EC 2.4.2.1). Catalysed by purine-nucleoside phosphorylase: deoD.
* GTP => GMP. GTP + H2O <=> GMP + Diphosphate (R00426, EC 3.6.1.9). Catalysed by nucleoside triphosphate diphosphatase: mazG.
* IDP <=> ITP. ATP + IDP <=> ADP + ITP (R00722, EC 2.7.4.6). Catalysed by nucleoside-diphosphate kinase: ndk.
* ITP => IMP. ITP + H2O <=> IMP + Diphosphate (R00720, EC 3.6.1.66). Catalysed by XTP/dITP diphosphohydrolase: rdgB; nucleoside triphosphate diphosphatase: mazG.
* XTP => Xanthosine 5'-phosphate. XTP + H2O <=> Xanthosine 5'-phosphate + Diphosphate (R02720, EC 3.6.1.66). Catalysed by XTP/dITP diphosphohydrolase: rdgB.
* dIDP <=> dITP. ATP + dIDP <=> ADP + dITP (R03530, EC 2.7.4.6). Catalysed by nucleoside-diphosphate kinase: ndk.
* dITP => 2'-Deoxyinosine 5'-phosphate. dITP + H2O <=> 2'-Deoxyinosine 5'-phosphate + Diphosphate (R03531, EC 3.6.1.66). Catalysed by XTP/dITP diphosphohydrolase: rdgB.
* 3'-AMP => Adenosine. 3'-AMP + H2O <=> Adenosine + Orthophosphate (R01562, EC 3.1.3.6). Catalysed by 5'/3'-nucleotidase: surE.
* Guanosine 3'-phosphate => Guanosine. Guanosine 3'-phosphate + H2O <=> Guanosine + Orthophosphate (R02148, EC 3.1.3.6). Catalysed by 5'/3'-nucleotidase: surE.

This pathway is Purine metabolism - Tateyamaria sp. SN3-11.
KEGG pathway tate00230
Class: Metabolism > Nucleotide metabolism

Modules complete in this genome:
* De novo purine biosynthesis, PRPP + glutamine => IMP (M00048)
* Adenine ribonucleotide biosynthesis, IMP => ADP,ATP (M00049)
* PRPP biosynthesis, ribose-5P => PRPP (M00005)
